Folate transport and metabolism - Geobacillus thermocatenulatus
KEGG pathway gtm04981
Organism: Geobacillus thermocatenulatus (Prokaryotes > Bacteria > Bacilli > Geobacillus)
Derived from the reference map by orthology, which does not show that the pathway is active here.
Class: Organismal Systems > Digestive system

## Genes
GT3921_07220: 5-formyltetrahydrofolate cyclo-ligase [K01934; EC 6.3.3.2]
GT3921_10600: dihydrofolate reductase [K00287; EC 1.5.1.3]
GT3921_02115: serine hydroxymethyltransferase [K00600; EC 2.1.2.1]
GT3921_10595: thymidylate synthase [K00560; EC 2.1.1.45]
GT3921_15920: methionine synthase [K00548; EC 2.1.1.13]
